Organism: Homo sapiens
Evidence: text mining, prediction, high-throughput screens or automatic expansion of pathway diagrams; not curated as such by hand

Text-mined or predicted regulation:
- Transcription factors without a cited paper, each regulates transcription of [this gene product]: EGR1, STAT1, TP53 [PAZAR, DoRothEA confidence D]

Target: ANKK1
Identifier: Q8NFD2
Protein name: Ankyrin repeat and protein kinase domain-containing protein 1